TCA cycle in Nocardiopsis xinjiangensis YIM 90004
Subsystem of EMBL GEMs Nocardiopsis xinjiangensis YIM 90004, a genome-scale metabolic model of Nocardiopsis xinjiangensis YIM 90004. It holds 3 reactions and 6 genes.
The model file names no subsystems; reactions are grouped by the subsystem or pathway that their identifiers have in BiGG, VMH, KEGG or MetaCyc, so a group may be only a fragment of its pathway.

1. 2-oxoglutarate synthase (rev) (OOR3r), EC 1.2.7.3
   2-Oxoglutarate + CoA + H+ + Oxidized ferredoxin -> CO2 + Succinyl-CoA + Reduced ferredoxin  (cytosol)

2. Pyruvate carboxylase (PC), EC 6.4.1.1
   ATP + Bicarbonate + Pyruvate -> ADP + H+ + Oxaloacetate + Phosphate  (cytosol)
   Genes: WP_017608796.1 or WP_017610512.1 or WP_033352935.1

3. Pyruvate dehydrogenase (dihydrolipoamide dehydrogenase) reversible (PDHcr), EC 1.8.1.4
   NAD+ + Dihydrolipoamide -> H+ + NADH + Lipoamide  (cytosol)
   Genes: WP_017611056.1 or (WP_017607594.1 and WP_017608163.1)

Genes: WP_017608796.1, WP_017610512.1, WP_033352935.1, WP_017611056.1, WP_017607594.1, WP_017608163.1